Trans-cinnamate biosynthesis in Nelumbo nucifera

Class: Phenylpropanoid metabolism. Proteins placed by automatic annotation (unreviewed entries).

Sub-pathway: trans-cinnamate from L-phenylalanine
Step 1 of 1: phenylalanine ammonia-lyase (EC 4.3.1.24); phenylalanine/tyrosine ammonia-lyase (EC 4.3.1.25). Genes: LOC104589393 (A0A1U7ZDI2), LOC104595050 (A0A1U7ZL22), LOC104600622 (A0A1U8AHS2), LOC104601277 (A0A1U8AJZ4), HUJ06_028214 (A0A822Y6E9), HUJ06_029973 (A0A822YBX0), HUJ06_002563 (A0A822ZI71)
  L-phenylalanine = (E)-cinnamate + NH4(+) [RHEA:21384]

Not placed at a step:
Other members. Genes: LOC104598388 (A0A1U8A9L9), HUJ06_023514 (A0A822XSC0), HUJ06_007963 (A0A822YXB0), HUJ06_007240 (A0A822YZC2), HUJ06_001815 (A0A822ZJG9)
